Organism: Streptomyces sparsogenes DSM 40356. Proteins placed by automatic annotation (unreviewed entries).

Sub-pathway: L-alanine and anthranilate from L-kynurenine
Step 1 of 1: kynureninase (EC 3.7.1.3). Genes: kynU (SPAR_12593, A0A1R1SLC6)
  3-hydroxy-L-kynurenine + H2O = 3-hydroxyanthranilate + L-alanine + H(+) [RHEA:25143]
  L-kynurenine + H2O = anthranilate + L-alanine + H(+) [RHEA:16813]

Pathway: L-kynurenine degradation (amino-acid degradation) in Streptomyces sparsogenes DSM 40356.
